ammonia assimilation cycle I

Organism: Tarenaya hassleriana
Source: SpiderflowerCyc enzyme list, placed on PMN pathways by enzyme name (computationally predicted pathway/genome database)

Identifier: PWY-6963
Synonyms: GS/GOGAT pathway
Pathway class: Ammonia Assimilation
Part of: superpathway of ammonia assimilation (plants)
Sub-pathways: L-glutamine biosynthesis I; L-glutamate biosynthesis IV
Evidence in the reference record: computational

Summary (from the reference record of this pathway):
The primary nitrogen assimilation routes in photosynthetic eukaryotes and prokaryotes are nitrogen fixation, nitrate assimilation, and ammonia assimilation. Ammonia is liberated by photorespiration, protein and amino acid metabolism, and the breakdown of nitrogen transport compounds. The rate of ammonia generation during photorespiration is about 10 times the rate of nitrate assimilation. The ammonia released from photorespiration is immediately re-assimilated via the ammonia assimilation cycle. The net result of this cycle is the conversion of one molecule of ammonia to one molecule of glutamate at the expense of one ATP molecule. The pathway includes two steps catalyzed by glutamine synthetase (GS) and glutamate synthase (also known as glutamine oxoglutarate aminotansferase or GOGAT), and thus is often referred to as the GS/GOGAT pathway. Two types of GOGAT are known in photosynthetic organisms - NADH-dependent, and ferredoxin-dependent. NADH-GOGAT is found in the nucleus of vascular plants, fungi, and diatoms. The ferredoxin-dependent enzyme is only found in Cyanobacteria and photosynthetic eukaryotes (see ammonia assimilation cycle II). An NADPH-dependent version of GOGAT is found in non-photosynthetic bacteria and archaea (see ammonia assimilation cycle III).

Reaction steps:
[L-glutamine biosynthesis I]
1. ammonium + L-glutamate + ATP => H+ + L-glutamine + ADP + phosphate (EC 6.3.1.2; GLUTAMINESYN-RXN)
   enzyme: glutamine synthetase, encoded by LOC104815345, LOC104821826, LOC104823838, LOC104825825, LOC104826605, LOC104802940, LOC104826799, LOC104805629, LOC104820336
[L-glutamate biosynthesis IV]
2. L-glutamine + 2-oxoglutarate + NADH + H+ => 2 L-glutamate + NAD+ (EC 1.4.1.14; GLUTAMATE-SYNTHASE-NADH-RXN)
   enzyme: glutamate synthase, encoded by LOC104811925

Genes (10): LOC104815345, LOC104821826, LOC104823838, LOC104825825, LOC104826605, LOC104802940, LOC104826799, LOC104805629, LOC104820336, LOC104811925
